Limosilactobacillus reuteri SKKU-OGDONS-01
==========================================

Carbohydrate-active enzymes of this genome, by CAZy family (locus or protein name [GenBank protein]).
Taxonomy ID: 1598
Lineage: cellular organisms; Bacteria; Bacillati; Bacillota; Bacilli; Lactobacillales; Lactobacillaceae; Limosilactobacillus
Glycoside Hydrolases (GH) in 21 proteins; GlycosylTransferases (GT) in 22 proteins; Carbohydrate-Binding Modules (CBM) in 9 proteins

GH2 (1): DL317_04655 [AXX74056.1]
GH8 (1): DL317_08085 [AXX74660.1]
GH13 (2): DL317_05770 [AXX74255.1]; DL317_08170 (GtfA) [AXX74675.1]
GH25 (2): DL317_00155 [AXX73252.1]; DL317_00670 [AXX73349.1]
GH31 (2): DL317_00775 [AXX73362.1]; DL317_03845 [AXX73905.1]
GH36 (1): DL317_01390 [AXX73468.1]
GH42 (1): DL317_00410 [AXX73302.1]
GH43 (1): DL317_03550 [AXX73851.1]
GH53 (1): DL317_09355 [AXX74880.1]
GH65 (1): DL317_05890 [AXX74279.1]
GH68 (1): DL317_00910 [AXX73387.1]
GH73 (4): DL317_09295 [AXX74868.1]; DL317_07025 [AXX74472.1]; DL317_08800 [AXX74791.1]; DL317_09695 [AXX74928.1]
GH73+CBM50+CBM50+CBM50+CBM50 (1): DL317_06800 [AXX74428.1]
GH120 (2): DL317_04950 [AXX74106.1]; DL317_03860 [AXX73908.1]
GT2 (4): DL317_08080 [AXX74659.1]; DL317_04525 [AXX74031.1]; DL317_09235 [AXX74856.1]; DL317_09265 [AXX74862.1]
GT4 (6): DL317_09280 [AXX74865.1]; DL317_05785 [AXX74258.1]; DL317_00535 (GtfA) [AXX73325.1]; DL317_09445 [AXX74893.1]; DL317_09450 [AXX74894.1]; DL317_05780 [AXX74257.1]
GT8 (2): DL317_01255 [AXX73443.1]; DL317_00540 (GtfB) [AXX73326.1]
GT28 (1): DL317_02730 (MurG) [AXX73724.1]
GT51 (2): DL317_01340 [AXX73459.1]; DL317_09960 [AXX74973.1]
GT111 (2): DL317_09230 [AXX74855.1]; DL317_09255 [AXX74860.1]
GT113 (1): DL317_00505 [AXX73319.1]
GT119 (2): DL317_02495 [AXX73678.1]; DL317_03575 [AXX73856.1]
GT125 (1): DL317_09245 [AXX74858.1]
GTnc (1): DL317_09260 [AXX74861.1]
CBM50 (7): DL317_06985 [AXX74464.1]; DL317_07840 [AXX74615.1]; DL317_09565 [AXX74903.1]; DL317_00100 [AXX73241.1]; DL317_09575 [AXX74905.1]; DL317_03930 [AXX73920.1]; DL317_10250 [AXX75025.1]
CBM50+CBM50 (1): DL317_02560 [AXX73691.1]